FMN biosynthesis in Paenibacillus polysaccharolyticus

Class: Cofactor biosynthesis. Proteins placed by automatic annotation (unreviewed entries).

Sub-pathway: FMN from riboflavin (ATP route)
Step 1 of 1: riboflavin kinase (EC 2.7.1.26); FAD synthase (EC 2.7.7.2). Genes: SAMN05720606_11734 (A0A1G5KVB7)
  riboflavin + ATP = FMN + ADP + H(+) [RHEA:14357]
  FMN + ATP + H(+) = FAD + diphosphate [RHEA:17237]
